Arhgap11a
Organism: Mus musculus (translated from human by orthology)
Evidence: text mining, prediction, high-throughput screens or automatic expansion of pathway diagrams; not curated as such by hand
Identifier: Q80Y19
Protein name: Rho GTPase-activating protein 11A

Text-mined or predicted regulation:
Transcription factors without a cited paper, each regulates transcription of Arhgap11a: Cebpa [JASPAR, PAZAR, DoRothEA confidence C]; Ctcf, E2f4, Ets1, Fos, Foxa1, Stat1 [PAZAR, DoRothEA confidence D]